Organism: Physcomitrium patens
Source: MapMan bin assignment (MapMan 3, cosmoss V1.6)

Genes assigned to this bin (2):
- Pp1s270_27V6.1
- Pp1s280_28V6.1

MapMan bin: transport > p- and v-ATPases > H+-transporting two-sector ATPase > subunit D
Identifier: 34.1.1.3
Parent bin: transport > p- and v-ATPases > H+-transporting two-sector ATPase
